Arginine biosynthesis - Paraglaciecola sp. T6c
KEGG pathway pat00220
Organism: Paraglaciecola sp. T6c (Prokaryotes > Bacteria > other Gammaproteobacteria > Paraglaciecola)
Projected from a reference pathway through KEGG orthologs, so not all of it need apply to this organism.
Class: Metabolism > Amino acid metabolism

[Ornithine biosynthesis, glutamate => ornithine (module M00028, complete in this genome)]
1. L-Glutamate => N-Acetyl-L-glutamate. Acetyl-CoA + L-Glutamate <=> CoA + N-Acetyl-L-glutamate (R00259, EC 2.3.1.1). Catalysed by amino-acid N-acetyltransferase: Patl_0977.
2. N-Acetyl-L-glutamate => N-Acetyl-L-glutamate 5-phosphate. ATP + N-Acetyl-L-glutamate <=> ADP + N-Acetyl-L-glutamate 5-phosphate (R02649, EC 2.7.2.8). Catalysed by acetylglutamate kinase: Patl_0981.
3. N-Acetyl-L-glutamate 5-phosphate => N-Acetyl-L-glutamate 5-semialdehyde. N-Acetyl-L-glutamate 5-semialdehyde + Orthophosphate + NADP+ <=> N-Acetyl-L-glutamate 5-phosphate + NADPH + H+ (R03443, EC 1.2.1.38). Catalysed by N-acetyl-gamma-glutamyl-phosphate reductase: Patl_0982.
4. N-Acetyl-L-glutamate 5-semialdehyde => N-Acetylornithine. N-Acetylornithine + 2-Oxoglutarate <=> N-Acetyl-L-glutamate 5-semialdehyde + L-Glutamate (R02283, EC 2.6.1.11). Catalysed by acetylornithine/N-succinyldiaminopimelate aminotransferase: Patl_0163, Patl_0651.
5. N-Acetylornithine => L-Ornithine. N-Acetylornithine + H2O <=> Acetate + L-Ornithine (R00669, EC 3.5.1.16). Catalysed by acetylornithine deacetylase: Patl_0983.

[Arginine biosynthesis, ornithine => arginine (module M00844, complete in this genome)]
1. Carbamoyl phosphate + L-Ornithine => L-Citrulline. Carbamoyl phosphate + L-Ornithine <=> Orthophosphate + L-Citrulline (R01398, EC 2.1.3.3). Catalysed by ornithine carbamoyltransferase: Patl_0980.
2. L-Citrulline + L-Aspartate => N-(L-Arginino)succinate. ATP + L-Citrulline + L-Aspartate <=> AMP + Diphosphate + N-(L-Arginino)succinate (R01954, EC 6.3.4.5). Catalysed by argininosuccinate synthase: Patl_0979.
3. N-(L-Arginino)succinate => L-Arginine + Fumarate. N-(L-Arginino)succinate <=> Fumarate + L-Arginine (R01086, EC 4.3.2.1). Catalysed by argininosuccinate lyase: Patl_0978.

[Ornithine-ammonia cycle (module M00978, partly present)]
1. Ammonia => L-Glutamine. ATP + L-Glutamate + Ammonia <=> ADP + Orthophosphate + L-Glutamine (R00253, EC 6.3.1.2). Catalysed by glutamine synthetase: Patl_1025, Patl_4201.
2. L-Glutamine => Carbamoyl phosphate. 2 ATP + L-Glutamine + HCO3- + H2O <=> 2 ADP + Orthophosphate + L-Glutamate + Carbamoyl phosphate (R00575, EC 6.3.5.5). Catalysed by carbamoyl-phosphate synthase large subunit: Patl_2214; carbamoyl-phosphate synthase small subunit: Patl_2215.
3. Carbamoyl phosphate => L-Citrulline. Reaction R01398 (Patl_0980), as in step 1 of module M00844.
4. L-Citrulline => N-(L-Arginino)succinate. Reaction R01954 (Patl_0979), as in step 2 of module M00844.
5. N-(L-Arginino)succinate => L-Arginine. Reaction R01086 (Patl_0978), as in step 3 of module M00844.
6. L-Arginine => CO2 + Ammonia. Reaction R13308. No gene is listed for this step.

[Further reactions]
N-Acetyl-L-citrulline => L-Citrulline. N-Acetyl-L-citrulline + H2O <=> Acetate + L-Citrulline (R09107, EC 3.5.1.16). Catalysed by acetylornithine deacetylase: Patl_0983.
L-Glutamate <=> Ammonia. L-Glutamate + NAD+ + H2O <=> 2-Oxoglutarate + Ammonia + NADH + H+ (R00243, EC 1.4.1.2). Catalysed by glutamate dehydrogenase: Patl_2002.
L-Glutamate <=> Ammonia. L-Glutamate + NADP+ + H2O <=> 2-Oxoglutarate + Ammonia + NADPH + H+ (R00248, EC 1.4.1.4). Catalysed by glutamate dehydrogenase (NADP+): Patl_0286.
L-Glutamine => Ammonia. L-Glutamine + H2O <=> L-Glutamate + Ammonia (R00256, EC 3.5.1.2, 6.3.5.5). Catalysed by glutaminase: Patl_2048; carbamoyl-phosphate synthase large subunit: Patl_2214; carbamoyl-phosphate synthase small subunit: Patl_2215.
2-Oxoglutarate => L-Glutamate. L-Alanine + 2-Oxoglutarate <=> Pyruvate + L-Glutamate (R00258, EC 2.6.1.2). Catalysed by alanine-synthesizing transaminase: Patl_2034.
2-Oxoglutarate => L-Glutamate. L-Aspartate + 2-Oxoglutarate <=> Oxaloacetate + L-Glutamate (R00355, EC 2.6.1.1). Catalysed by aspartate aminotransferase: Patl_4016.

[Modules complete in this genome]
Ornithine biosynthesis, glutamate => ornithine (M00028)
Arginine biosynthesis, ornithine => arginine (M00844)
